EMBL GEMs Bacillus horikoshii 20a: 4 hydroxyphenylacetate catabolism
Organism: Bacillus horikoshii 20a
6 reactions and 3 genes.
The model file names no subsystems; reactions are grouped by the subsystem or pathway that their identifiers have in BiGG, VMH, KEGG or MetaCyc, so a group may be only a fragment of its pathway.

- FADH2 + O2 + 4-Hydroxyphenylacetate => FAD + H2O + 3-4-Dihydroxyphenylacetate in the cytosol. 4 hydroxyphenylacetate 3 monooxygenase FADH2 (EC 1.14.14.9), encoded by B4U37_RS14000 [WP_088020299_1].
- O2 + 3-4-Dihydroxyphenylacetate => H+ + 2-Hydroxy-5-carboxymethylmuconate-Semialdehyde in the cytosol. 3 4 dihydroxyphenylacetate 2 3 dioxygenase (EC 1.13.11.15), no gene assigned.
- H2O + NAD+ + 2-Hydroxy-5-carboxymethylmuconate-Semialdehyde => 2 H+ + NADH + 5-Carboxymethyl-2-hydroxymuconate in the cytosol. 4 carboxy 2 hydroxymuconate 6 semialdehyde dehydrogenase (EC 1.2.1.60), encoded by WP_029326571.1.
- 5-Carboxymethyl-2-hydroxymuconate => 5-Carboxy-2-oxohept-3-enedioate in the cytosol. 5 carboxymethyl 2 hydroxymuconate delta isomerase (EC 5.3.3.10), no gene assigned.
- H+ + 5-Carboxy-2-oxohept-3-enedioate => CO2 + 2-Hydroxyhepta-2-4-dienedioate in the cytosol. 5 carboxy 2 oxohept 3 enedioate decarboxylation, encoded by B4U37_RS06780 [WP_088017613_1].
- H+ + NADH + O2 + 4-Hydroxyphenylacetate => H2O + NAD+ + 3-4-Dihydroxyphenylacetate in the cytosol. 4 hydroxyphenylacetate 3 monooxygenase nadh (EC 1.14.14.9), encoded by B4U37_RS14000 [WP_088020299_1].

Genes: B4U37_RS14000, WP_029326571.1, B4U37_RS06780